Organism: Panicum virgatum
Source: SwitchgrassCyc enzyme list, placed on PMN pathways by enzyme name (computationally predicted pathway/genome database)

Steps:
1. 3-dehydroquinate => H2O + 3-dehydroshikimate (EC 4.2.1.10)
   no enzyme is linked to this step in the database
2. H+ + 3-dehydroshikimate + NADPH => shikimate + NADP+ (EC 1.1.1.25)
   enzyme: shikimate dehydrogenase, encoded by Pavir.5NG353400, Pavir.3NG189600, Pavir.3NG189700, Pavir.3KG446900, Pavir.3KG447000, Pavir.5KG233300
3. shikimate + ATP => H+ + shikimate 3-phosphate + ADP (EC 2.7.1.71)
   enzyme: shikimate kinase, encoded by Pavir.4KG171300, Pavir.4KG178412, Pavir.4KG172703, Pavir.7KG408800, Pavir.4KG171209, Pavir.4KG173103, Pavir.4KG176918, Pavir.1NG538500, Pavir.1KG208391, Pavir.J683233, Pavir.J683533, Pavir.7NG134271, Pavir.7NG152498, Pavir.7NG383700, Pavir.7NG101066, Pavir.4NG079500
4. shikimate 3-phosphate + phosphoenolpyruvate => 5-enolpyruvoyl-shikimate 3-phosphate + phosphate (EC 2.5.1.19)
   enzyme: 3-phosphoshikimate 1-carboxyvinyltransferase, encoded by Pavir.4KG016900, Pavir.1NG124700, Pavir.2NG443300, Pavir.4NG036000, Pavir.4NG149684
5. 5-enolpyruvoyl-shikimate 3-phosphate => phosphate + chorismate (EC 4.2.3.5)
   enzyme: chorismate synthase, encoded by Pavir.9KG517800, Pavir.9KG517900, Pavir.9NG672300, Pavir.9NG672400

Genes (31): Pavir.5NG353400, Pavir.3NG189600, Pavir.3NG189700, Pavir.3KG446900, Pavir.3KG447000, Pavir.5KG233300, Pavir.4KG171300, Pavir.4KG178412, Pavir.4KG172703, Pavir.7KG408800, Pavir.4KG171209, Pavir.4KG173103, Pavir.4KG176918, Pavir.1NG538500, Pavir.1KG208391, Pavir.J683233, Pavir.J683533, Pavir.7NG134271, Pavir.7NG152498, Pavir.7NG383700, Pavir.7NG101066, Pavir.4NG079500, Pavir.4KG016900, Pavir.1NG124700, Pavir.2NG443300, Pavir.4NG036000, Pavir.4NG149684, Pavir.9KG517800, Pavir.9KG517900, Pavir.9NG672300, Pavir.9NG672400

The pathway described above is: chorismate biosynthesis from 3-dehydroquinate

Identifier: PWY-6163
Pathway class: Chorismate Biosynthesis
Part of: chorismate biosynthesis I
Linked pathways: 3-dehydroquinate -> 3-dehydroquinate biosynthesis I
Evidence in the reference record: experimental

Summary (from the reference record of this pathway):
Background In this pathway chorismate is synthesized from 3-dehydroquinate. The pathway is found in prokaryotes (both bacteria and archaea) and several eukaryotes, including ascomycete fungi, apicomplexans, plants and algae [PMID 16963634]. However, it's starting point, 3-dehydroquinate, can be synthesized in different routes. In most microorganisms it is synthesized from D-erythrose 4-phosphate (see 3-dehydroquinate biosynthesis I), but the methanogens of the Euryarchaeota phylum utilize an alternative route [PMID 15182204] (see 3-dehydroquinate biosynthesis II (archaea)). Chorismate is an intermediate in the synthesis of the three aromatic amino acids: L-phenylalanine, L-tyrosine and L-tryptophan. These amino acids serve as substrates in other pathways for secondary metabolites such as alkaloids, flavonoids, lignin, coumarin, indole derivatives and other phenolic compounds [PMID 22296303]. Shikimate is an important intermediate in the chorismate biosynthetic pathway. It was first isolated from Japanese star anise. Shikimate is used for the production of some antiviral drugs used to halt the spread of the flu virus, but as a biosynthetic intermediate, it is usually not found in high concentrations in organisms. Shikimate can be easily harvested from the needles of several species of pine trees, and biosynthetic pathways in Escherichia coli have been enhanced to obtain sufficient amounts of the metabolite for commercial use. About this Pathway 3-deoxy-d-arabino-heptulosonate 7-phosphate synthase (DAHP synthase) catalyzes the condensation of phosphoenolpyruvate and D-erythrose 4-phosphate to form 3-deoxy-D-arabino-heptulosonate 7-phosphate (DAHP). It is a crucial enzyme that controls flux through the chorismate pathway in plants [PMID 22296303]. Three different isoforms of the enzyme encoded by aroF, aroG and aroH are expressed in Escherichia coli and these enzymes are subject to feedback inhibition by the aromatic amino acids produced [PMID 4884590]. 3-dehydroquinate synthase catalyzes the transformation of DAHP to 3-dehydroquinate (DHQ). While this reaction requires NAD as a cofactor, there is no net use of NAD as the reaction regenerates it. 3-dehydroquinate dehydratase hydrolyzes DHQ to 3-dehydroshikimate which is subsequently reduced to shikimate by shikimate dehydrogenase. Shikimate kinase catalyzes the fifth reaction in chorismate biosynthesis. The kinase forms a complex with the bifunctional DAHP synthase-chorismate mutase enzyme. The complex may serve as a regulatory unit [PMID 170268]. 5-enolpyruvoylshikimate-3-phosphate synthase catalyzes the penultimate step in chorismate biosynthesis. The synthase is activated by ammonium ions and exhibits allosteric behavior. Glyphosate (N-phosphonomethyl glycine) acts as a competitive inhibitor with respect to PEP and as a partial uncompetitive inhibitor with respect to shikimate 3-P [PMID 3111378, 7744055, 7589547]. Chorismate synthase acts in the shikimate pathway. It catalyses the conversion of 5-enolpyruvylshikimate 3-phosphate into chorismate, the key branch-point intermediate in aromatic biosynthesis.
